One subsystem of AGORA2 Selenomonas bovis DSM 23594, a genome-scale metabolic model of Selenomonas bovis DSM 23594, version 2.01: 10 reactions and 8 genes.

1. acyl-carrier protein synthase, EC 2.7.8.7
   apoprotein + CoA => acyl carrier protein + H+ + adenosine 3,5-bismonophosphate(4-)  (cytosol)
   Genes: F599_RS0108730
   MetaNetX MNXR81542

2. 3-methyl-2-oxobutanoate hydroxymethyltransferase, EC 2.1.2.11
   3-methyl-2-oxobutanoate + H2O + 5,10-Methylenetetrahydrofolate => 2-Dehydropantoate + 5,6,7,8-Tetrahydrofolate  (cytosol)
   Genes: F599_RS0109290
   MetaNetX MNXR3626

3. 2 dehydropantoate 2 reductase, EC 1.1.1.169
   2-Dehydropantoate + H+ + NADPH <=> NADP+ + (R)-Pantoate  (cytosol)
   Genes: F599_RS0102840 or F599_RS0100035
   MetaNetX MNXR1788

4. pantothenate synthase, EC 6.3.2.1
   beta-alanine + ATP + (R)-Pantoate => AMP + H+ + (R)-Pantothenate + Diphosphate  (cytosol)
   Genes: F599_RS0109490
   MetaNetX MNXR4088

5. Pantothenate Kinase, EC 2.7.1.33
   ATP + (R)-Pantothenate => D-4-Phosphopantothenate + ADP + H+  (cytosol)
   Genes: F599_RS0102145
   Rhea 16376; KEGG R03018; MetaNetX MNXR103050

6. Phosphopantothenate-Cysteine Ligase, EC 6.3.2.-, 6.3.2.5
   D-4-Phosphopantothenate + ATP + L-cysteine => N-((R)-4-Phosphopantothenoyl)-L-cysteine + AMP + H+ + Diphosphate  (cytosol)
   Genes: F599_RS0106385
   Rhea 25159; KEGG R04230; MetaNetX MNXR103120

7. Phosphopantothenoylcysteine Decarboxylase, EC 4.1.1.36
   N-((R)-4-Phosphopantothenoyl)-L-cysteine + H+ => CO2 + Pantetheine 4-phosphate  (cytosol)
   Genes: F599_RS0106385 and F599_RS0106385
   Rhea 16796; KEGG R03269; MetaNetX MNXR103098

8. Phosphopantetheine Adenylyltransferase (Ec 2.7.7.3)
   ATP + H+ + Pantetheine 4-phosphate => Dephospho-CoA + Diphosphate  (cytosol)
   Genes: F599_RS0106965
   MetaNetX MNXR4514

9. Dephospho Coenzyme A Kinase, EC 2.7.1.24
   ATP + Dephospho-CoA => ADP + CoA + H+  (cytosol)
   Rhea 18248; KEGG R00130; MetaNetX MNXR97762

10. (R)-4-Phosphopantothenate:L-Cysteine Ligase Ec:6.3.2.5
   D-4-Phosphopantothenate + CTP + L-cysteine => N-((R)-4-Phosphopantothenoyl)-L-cysteine + CMP + H+ + Diphosphate  (cytosol)
   Genes: F599_RS0106385
   MetaNetX MNXR4400

Subsystem: CoA synthesis